Organism: Salinicoccus sediminis. Proteins placed by automatic annotation (unreviewed entries).

Sub-pathway: carbamoyl phosphate from bicarbonate
Step 1 of 1: carbamoyl-phosphate synthase (glutamine-hydrolyzing) (EC 6.3.5.5). Genes: carA (WN59_08715, A0A0M2SJ66)
  hydrogencarbonate + L-glutamine + 2 ATP + H2O = carbamoyl phosphate + L-glutamate + 2 ADP + phosphate + 2 H(+) [RHEA:18633]
  L-glutamine + H2O = L-glutamate + NH4(+) [RHEA:15889]
Step 1 of 1: carbamoyl-phosphate synthase (glutamine-hydrolyzing) (EC 6.3.5.5); carbamoyl-phosphate synthase (ammonia) (EC 6.3.4.16). Genes: carB (WN59_08710, A0A0M2SM57)
  hydrogencarbonate + L-glutamine + 2 ATP + H2O = carbamoyl phosphate + L-glutamate + 2 ADP + phosphate + 2 H(+) [RHEA:18633]
  hydrogencarbonate + NH4(+) + 2 ATP = carbamoyl phosphate + 2 ADP + phosphate + 2 H(+) [RHEA:18029]

Sub-pathway: L-arginine from L-ornithine and carbamoyl phosphate
Step 2 of 3: argininosuccinate synthase (EC 6.3.4.5). Genes: argG (WN59_01410, A0A0M2SMQ3)
  L-citrulline + L-aspartate + ATP = 2-(N(omega)-L-arginino)succinate + AMP + diphosphate + H(+) [RHEA:10932]
Step 3 of 3: argininosuccinate lyase (EC 4.3.2.1). Genes: argH (WN59_01415, A0A0M2SLG1)
  2-(N(omega)-L-arginino)succinate = fumarate + L-arginine [RHEA:24020]

Not placed at a step:
Other members. Genes: argR (WN59_01570, A0A0M2SPC8)

Pathway: L-arginine biosynthesis (amino-acid biosynthesis) in Salinicoccus sediminis.
